Methylglyoxal degradation in Brevundimonas mediterranea

Class: Secondary metabolite metabolism. Proteins placed by automatic annotation (unreviewed entries).

Sub-pathway: (R)-lactate from methylglyoxal
Step 2 of 2: hydroxyacylglutathione hydrolase (EC 3.1.2.6). Genes: gloB_1 (BREV_BREV_02620, A0A7Z8Y5Y0)
  an S-(2-hydroxyacyl)glutathione + H2O = a 2-hydroxy carboxylate + glutathione + H(+) [RHEA:21864]
